Pyrimidine biosynthesis in Candidatus Nanopelagicus limnes

Genome GCF_002287885.2 (Actinomycetota); 9 of 10 orthologous groups present.

- PyrB, Asparta (COG0540; Hte carbamoyltransferase, catalytic subunit): B1s21122_RS03330 (WP_095680643.1, 316 aa)
- AllB, Dihydroorotase (COG0044; EC 3.5.2.3): B1s21122_RS03325 (WP_095680644.1, 433 aa)
- PyrD, Dihydroorotate dehydrogenase (COG0167; EC 1.3.5.2): B1s21122_RS03305 (WP_095680648.1, 310 aa)
- PyrE, Orotate phosphoribosyltransferase (COG0461; EC 2.4.2.10): B1s21122_RS06155 (WP_095680143.1, 177 aa)
- PyrF, Orotidine-5'-phosphate decarboxylase (COG0284; EC 4.1.1.23): B1s21122_RS03300 (WP_095680649.1, 230 aa)
- Adk, Adenylate kinase (COG0563; EC 2.7.4.3): B1s21122_RS05540 (WP_095680245.1, 213 aa)
- PyrH, Uridylate kinase (COG0528; EC 2.7.4.22): B1s21122_RS01940 (WP_095680897.1, 238 aa)
- Ndk, Nucleoside diphosphate kinase (COG0105; EC 2.7.4.6): B1s21122_RS01810 (WP_095680921.1, 139 aa)
- PyrG, CTP synthase (UTP-ammonia lyase) (COG0504; EC 6.3.4.2): B1s21122_RS03020 (WP_095680702.1, 545 aa)
Not found in this genome: PyrC (COG0418)
